Carbon fixation in photosynthetic organisms - Bifidobacterium actinocoloniiforme
KEGG pathway bact00710
Organism: Bifidobacterium actinocoloniiforme (Prokaryotes > Bacteria > Actinomycetota > Bifidobacterium)
Derived from the reference map by orthology, which does not show that the pathway is active here.
Class: Metabolism > Energy metabolism

Reductive pentose phosphate cycle (Calvin cycle) (module M00165, partly present):
1) CO2 + D-Ribulose 1,5-bisphosphate => 3-Phospho-D-glycerate. Reaction R00024. No gene is listed for this step.
2) 3-Phospho-D-glycerate => 3-Phospho-D-glyceroyl phosphate. ATP + 3-Phospho-D-glycerate <=> ADP + 3-Phospho-D-glyceroyl phosphate (R01512, EC 2.7.2.3). Catalysed by phosphoglycerate kinase: pgk (AB656_02315).
3) 3-Phospho-D-glyceroyl phosphate => D-Glyceraldehyde 3-phosphate. D-Glyceraldehyde 3-phosphate + Orthophosphate + NAD+ <=> 3-Phospho-D-glyceroyl phosphate + NADH + H+ (R01061, EC 1.2.1.12). Catalysed by glyceraldehyde 3-phosphate dehydrogenase (phosphorylating): AB656_03030.
4) D-Glyceraldehyde 3-phosphate <=> Glycerone phosphate (R01015, EC 5.3.1.1). Catalysed by triosephosphate isomerase (TIM): AB656_02310.
5) D-Glyceraldehyde 3-phosphate + Glycerone phosphate => D-Fructose 1,6-bisphosphate. D-Fructose 1,6-bisphosphate <=> Glycerone phosphate + D-Glyceraldehyde 3-phosphate (R01068, EC 4.1.2.13). Catalysed by fructose-bisphosphate aldolase, class II: AB656_05575.
6) D-Fructose 1,6-bisphosphate => D-Fructose 6-phosphate. Reaction R00762. No gene is listed for this step.
7) D-Fructose 6-phosphate + D-Glyceraldehyde 3-phosphate <=> D-Erythrose 4-phosphate + D-Xylulose 5-phosphate (R01067, EC 2.2.1.1). Catalysed by transketolase: AB656_02295.
8) D-Erythrose 4-phosphate + Glycerone phosphate => Sedoheptulose 1,7-bisphosphate. Sedoheptulose 1,7-bisphosphate <=> Glycerone phosphate + D-Erythrose 4-phosphate (R01829, EC 4.1.2.13). Catalysed by fructose-bisphosphate aldolase, class II: AB656_05575.
9) From the product of step 7: D-Erythrose 4-phosphate + D-Fructose 6-phosphate => Sedoheptulose 7-phosphate + D-Glyceraldehyde 3-phosphate. Sedoheptulose 7-phosphate + D-Glyceraldehyde 3-phosphate <=> D-Erythrose 4-phosphate + D-Fructose 6-phosphate (R08575, EC 2.2.1.2). Catalysed by transaldolase: AB656_02300.
10) From the product of step 8: Sedoheptulose 1,7-bisphosphate => Sedoheptulose 7-phosphate. Reaction R01845. No gene is listed for this step.
11) Sedoheptulose 7-phosphate + D-Glyceraldehyde 3-phosphate <=> D-Ribose 5-phosphate + D-Xylulose 5-phosphate (R01641, EC 2.2.1.1). Catalysed by transketolase: AB656_02295.
12) D-Ribose 5-phosphate <=> D-Ribulose 5-phosphate (R01056, EC 5.3.1.6). Catalysed by ribose 5-phosphate isomerase A: AB656_04615.
13) From the product of step 11: D-Xylulose 5-phosphate => D-Ribulose 5-phosphate. D-Ribulose 5-phosphate <=> D-Xylulose 5-phosphate (R01529, EC 5.1.3.1). Catalysed by ribulose-phosphate 3-epimerase: AB656_02020.
14) D-Ribulose 5-phosphate => D-Ribulose 1,5-bisphosphate. Reaction R01523. No gene is listed for this step.
